# Scf01732.g25286 targets

Organism: Utricularia gibba
Source: PlantRegMap
Method: promoter scan with the factor's binding motif, no further support

Genes with the motif in their promoter (108):
ctg10123.g26602, ctg10681.g26663, ctg13033.g26884, ctg13138.g26900, ctg13138.g26901, ctg13357.g26919, ctg28786.g27728, ctg31556.g27817, ctg32482.g27849, ctg55053.g28379, Scf00001.g53, Scf00003.g727, Scf00004.g850, Scf00005.g969, Scf00005.g970, Scf00005.g976, Scf00006.g1129, Scf00006.g1195, Scf00006.g1196, Scf00007.g1254, Scf00011.g1818, Scf00014.g2069, Scf00016.g2362, Scf00017.g2496, Scf00018.g2583,
Scf00019.g2678, Scf00021.g2892, Scf00023.g3094, Scf00023.g3095, Scf00023.g3145, Scf00024.g3214, Scf00029.g3723, Scf00033.g4023, Scf00047.g5242, Scf00047.g5243, Scf00060.g6171, Scf00060.g6199, Scf00067.g6652, Scf00069.g6749, Scf00079.g7269, Scf00081.g7442, Scf00086.g7683, Scf00087.g7775, Scf00087.g7776, Scf00095.g8191, Scf00100.g8460, Scf00105.g8732, Scf00113.g9111, Scf00113.g9112, Scf00131.g9919,
Scf00134.g10092, Scf00139.g10214, Scf00142.g10363, Scf00147.g10500, Scf00147.g10526, Scf00148.g10561, Scf00153.g10767, Scf00195.g12144, Scf00230.g13284, Scf00234.g13413, Scf00242.g13587, Scf00250.g13789, Scf00257.g13950, Scf00279.g14495, Scf00280.g14530, Scf00284.g14627, Scf00290.g14775, Scf00290.g14776, Scf00293.g14821, Scf00337.g15761, Scf00342.g15872, Scf00349.g15998, Scf00412.g17219, Scf00412.g17220, Scf00416.g17289,
Scf00429.g17516, Scf00433.g17597, Scf00446.g17829, Scf00475.g18274, Scf00480.g18342, Scf00491.g18556, Scf00504.g18718, Scf00504.g18719, Scf00516.g18908, Scf00520.g18964, Scf00545.g19295, Scf00572.g19616, Scf00609.g20052, Scf00671.g20682, Scf00702.g20959, Scf00776.g21660, Scf00776.g21661, Scf00796.g21838, Scf00818.g22011, Scf00827.g22069, Scf01009.g23232, Scf01310.g24472, Scf01310.g24473, Scf01358.g24608, Scf01873.g25441,
Scf02293.g25766, Scf02309.g25778, Scf02525.g25901, Scf03076.g26117, Scf03076.g26118, Scf03213.g26167, Scf03614.g26260, Scf04105.g26367
